Phosphatidylglycerol biosynthesis in Cytobacillus solani

Class: Phospholipid metabolism. Proteins placed by automatic annotation (unreviewed entries).

Sub-pathway: phosphatidylglycerol from CDP-diacylglycerol
Step 1 of 2: CDP-diacylglycerol--glycerol-3-phosphate 1-phosphatidyltransferase (EC 2.7.8.5). Genes: AN957_11700 (A0A0Q3VG64)
  a CDP-1,2-diacyl-sn-glycerol + sn-glycerol 3-phosphate = a 1,2-diacyl-sn-glycero-3-phospho-(1'-sn-glycero-3'-phosphate) + CMP + H(+) [RHEA:12593]
